Pyruvate metabolism in Thermotalea metallivorans B2 1
Subsystem of EMBL GEMs Thermotalea metallivorans B2 1, a genome-scale metabolic model of Thermotalea metallivorans B2 1. It holds 5 reactions and 8 genes.
The model file names no subsystems; reactions are grouped by the subsystem or pathway that their identifiers have in BiGG, VMH, KEGG or MetaCyc, so a group may be only a fragment of its pathway.

1. Acetate kinase (ACKr), EC 2.7.2.15
   Acetate + ATP <=> Acetyl phosphate + ADP  (cytosol)
   Genes: WP_068556059.1

2. Phosphotransacetylase (PTAr), EC 2.3.1.8
   Acetyl-CoA + Phosphate <=> Acetyl phosphate + CoA  (cytosol)
   Genes: WP_068556461.1

3. Oxaloacetate decarboxylase (OAADC), EC 4.1.1.3
   H+ + Oxaloacetate => CO2 + Pyruvate  (cytosol)
   Genes: WP_068556959.1

4. Pyruvate formate lyase (PFL), EC 2.3.1.54
   CoA + Pyruvate => Acetyl-CoA + Formate  (cytosol)
   Genes: WP_068557597.1 or (WP_068556886.1 and WP_068557163.1) or (WP_068557595.1 and WP_068557597.1)

5. Succinyl-CoA:acetate CoA transferase (SUCOAACTr), EC 2.8.3.18
   Acetate + Succinyl-CoA <=> Acetyl-CoA + Succinate  (cytosol)
   Genes: WP_068557823.1